Organism: Holdemania filiformis. Proteins placed by automatic annotation (unreviewed entries).

Sub-pathway: dimethylallyl diphosphate from (2E)-4-hydroxy-3-methylbutenyl diphosphate
Step 1 of 1: 4-hydroxy-3-methylbut-2-enyl diphosphate reductase (EC 1.17.7.4). Genes: ispH (DWY25_00485, A0A412G694)
  isopentenyl diphosphate + 2 oxidized [2Fe-2S]-[ferredoxin] + H2O = (2E)-4-hydroxy-3-methylbut-2-enyl diphosphate + 2 reduced [2Fe-2S]-[ferredoxin] + 2 H(+) [RHEA:24488]
  dimethylallyl diphosphate + 2 oxidized [2Fe-2S]-[ferredoxin] + H2O = (2E)-4-hydroxy-3-methylbut-2-enyl diphosphate + 2 reduced [2Fe-2S]-[ferredoxin] + 2 H(+) [RHEA:24825]

Pathway: dimethylallyl diphosphate biosynthesis (isoprenoid biosynthesis) in Holdemania filiformis.
